A KEGG organism pathway
Organism: Oceanobacillus kimchii (Prokaryotes > Bacteria > Bacilli > Oceanobacillus)
Projected from a reference pathway through KEGG orthologs, so not all of it need apply to this organism.
Only part of this genome's gene assignments is listed here.

[Reactions]
  Daidzin => Daidzein. Daidzin + H2O <=> Daidzein + beta-D-Glucose (R13051, EC 3.2.1.21). Catalysed by beta-glucosidase: ACN6MR_02670.
  Genistin => Genistein. Genistin + H2O <=> Genistein + beta-D-Glucose (R13052, EC 3.2.1.21). Catalysed by beta-glucosidase: ACN6MR_02670.
  Isoquercitrin => Quercetin. Isoquercitrin + H2O <=> Quercetin + beta-D-Glucose (R13065, EC 3.2.1.21). Catalysed by beta-glucosidase: ACN6MR_02670.
  Naringenin 7-O-beta-D-glucoside => Naringenin. Naringenin 7-O-beta-D-glucoside + H2O <=> Naringenin + beta-D-Glucose (R13081, EC 3.2.1.21). Catalysed by beta-glucosidase: ACN6MR_02670.

The pathway described above: Degradation of flavonoids - Oceanobacillus kimchii
KEGG pathway okm00946
Class: Metabolism > Biosynthesis of other secondary metabolites
